Arginine biosynthesis - Haemophilus ducreyi
KEGG pathway hdu00220
Organism: Haemophilus ducreyi (Prokaryotes > Bacteria > other Gammaproteobacteria > Haemophilus)
Projected from a reference pathway through KEGG orthologs, so not all of it need apply to this organism.
Class: Metabolism > Amino acid metabolism

Ornithine biosynthesis, glutamate => ornithine (module M00028, complete in this genome):
1. L-Glutamate => N-Acetyl-L-glutamate. Acetyl-CoA + L-Glutamate <=> CoA + N-Acetyl-L-glutamate (R00259, EC 2.3.1.1). Catalysed by amino-acid N-acetyltransferase: argA (HD_1384).
2. N-Acetyl-L-glutamate => N-Acetyl-L-glutamate 5-phosphate. ATP + N-Acetyl-L-glutamate <=> ADP + N-Acetyl-L-glutamate 5-phosphate (R02649, EC 2.7.2.8). Catalysed by acetylglutamate kinase: argB (HD_0891).
3. N-Acetyl-L-glutamate 5-phosphate => N-Acetyl-L-glutamate 5-semialdehyde. N-Acetyl-L-glutamate 5-semialdehyde + Orthophosphate + NADP+ <=> N-Acetyl-L-glutamate 5-phosphate + NADPH + H+ (R03443, EC 1.2.1.38). Catalysed by N-acetyl-gamma-glutamyl-phosphate reductase: argC (HD_0890).
4. N-Acetyl-L-glutamate 5-semialdehyde => N-Acetylornithine. N-Acetylornithine + 2-Oxoglutarate <=> N-Acetyl-L-glutamate 5-semialdehyde + L-Glutamate (R02283, EC 2.6.1.11). Catalysed by acetylornithine/N-succinyldiaminopimelate aminotransferase: argD (HD_0892).
5. N-Acetylornithine => L-Ornithine. N-Acetylornithine + H2O <=> Acetate + L-Ornithine (R00669, EC 3.5.1.16). Catalysed by acetylornithine deacetylase: argE (HD_0566).

Arginine biosynthesis, ornithine => arginine (module M00844, complete in this genome):
1. Carbamoyl phosphate + L-Ornithine => L-Citrulline. Carbamoyl phosphate + L-Ornithine <=> Orthophosphate + L-Citrulline (R01398, EC 2.1.3.3). Catalysed by ornithine carbamoyltransferase: arcB1 (HD_0232).
2. L-Citrulline + L-Aspartate => N-(L-Arginino)succinate. ATP + L-Citrulline + L-Aspartate <=> AMP + Diphosphate + N-(L-Arginino)succinate (R01954, EC 6.3.4.5). Catalysed by argininosuccinate synthase: argG (HD_1204).
3. N-(L-Arginino)succinate => L-Arginine + Fumarate. N-(L-Arginino)succinate <=> Fumarate + L-Arginine (R01086, EC 4.3.2.1). Catalysed by argininosuccinate lyase: argH (HD_1033).

Ornithine-ammonia cycle (module M00978, partly present):
1. Ammonia => L-Glutamine. ATP + L-Glutamate + Ammonia <=> ADP + Orthophosphate + L-Glutamine (R00253, EC 6.3.1.2). Catalysed by glutamine synthetase: glnA (HD_0750).
2. L-Glutamine => Carbamoyl phosphate. 2 ATP + L-Glutamine + HCO3- + H2O <=> 2 ADP + Orthophosphate + L-Glutamate + Carbamoyl phosphate (R00575, EC 6.3.5.5). Catalysed by carbamoyl-phosphate synthase large subunit: carB (HD_0233); carbamoyl-phosphate synthase small subunit: carA (HD_0235).
3. Carbamoyl phosphate => L-Citrulline. Reaction R01398 (arcB1), as in step 1 of module M00844.
4. L-Citrulline => N-(L-Arginino)succinate. Reaction R01954 (argG), as in step 2 of module M00844.
5. N-(L-Arginino)succinate => L-Arginine. Reaction R01086 (argH), as in step 3 of module M00844.
6. L-Arginine => CO2 + Ammonia. Reaction R13308. No gene is listed for this step.

Further reactions:
- N-Acetyl-L-citrulline => L-Citrulline. N-Acetyl-L-citrulline + H2O <=> Acetate + L-Citrulline (R09107, EC 3.5.1.16). Catalysed by acetylornithine deacetylase: argE.
- L-Glutamine => Ammonia. L-Glutamine + H2O <=> L-Glutamate + Ammonia (R00256, EC 6.3.5.5). Catalysed by carbamoyl-phosphate synthase large subunit: carB; carbamoyl-phosphate synthase small subunit: carA.
- 2-Oxoglutarate => L-Glutamate. L-Aspartate + 2-Oxoglutarate <=> Oxaloacetate + L-Glutamate (R00355, EC 2.6.1.1). Catalysed by aspartate aminotransferase: aspC (HD_1419).

Modules complete in this genome:
- Ornithine biosynthesis, glutamate => ornithine (M00028)
- Arginine biosynthesis, ornithine => arginine (M00844)
